Complex: Predicted complex SAE1-SUMO2-SUMO3-TDG
Organism: Homo sapiens
Complex Portal accession: CPX-17596

Components:
- SUMO3 (Small ubiquitin-related modifier 3, UniProt P55854)
- SUMO2 (Small ubiquitin-related modifier 2, UniProt P61956)
- TDG (G/T mismatch-specific thymine DNA glycosylase, UniProt Q13569)
- SAE1 (SUMO-activating enzyme subunit 1, UniProt Q9UBE0)

hu.MAP: huMAP3_12375.1
Evidence: machine learning method evidence used in automatic assertion (ECO:0008004)